Organism: Epilithonimonas hominis. Proteins placed by automatic annotation (unreviewed entries).

Sub-pathway: N(2)-acetyl-L-ornithine from L-glutamate
Step 2 of 4: acetylglutamate kinase (EC 2.7.2.8). Genes: argB (SAMN05421793_13614, A0A1H6LCC8)
  N-acetyl-L-glutamate + ATP = N-acetyl-L-glutamyl 5-phosphate + ADP [RHEA:14629]
Step 3 of 4: N-acetyl-gamma-glutamyl-phosphate reductase (EC 1.2.1.38). Genes: argC (SAMN05421793_13611, A0A1H6L9J6)
  N-acetyl-L-glutamate 5-semialdehyde + phosphate + NADP(+) = N-acetyl-L-glutamyl 5-phosphate + NADPH + H(+) [RHEA:21588]

Sub-pathway: carbamoyl phosphate from bicarbonate
Step 1 of 1: carbamoyl-phosphate synthase (glutamine-hydrolyzing) (EC 6.3.5.5). Genes: carA (SAMN05421793_13620, A0A1H6LAG0)
  hydrogencarbonate + L-glutamine + 2 ATP + H2O = carbamoyl phosphate + L-glutamate + 2 ADP + phosphate + 2 H(+) [RHEA:18633]
  L-glutamine + H2O = L-glutamate + NH4(+) [RHEA:15889]
Step 1 of 1: carbamoyl-phosphate synthase (glutamine-hydrolyzing) (EC 6.3.5.5); carbamoyl-phosphate synthase (ammonia) (EC 6.3.4.16). Genes: carB (SAMN05421793_13622, A0A1H6LEX6)
  hydrogencarbonate + L-glutamine + 2 ATP + H2O = carbamoyl phosphate + L-glutamate + 2 ADP + phosphate + 2 H(+) [RHEA:18633]
  hydrogencarbonate + NH4(+) + 2 ATP = carbamoyl phosphate + 2 ADP + phosphate + 2 H(+) [RHEA:18029]

Sub-pathway: L-arginine from L-ornithine and carbamoyl phosphate
Step 3 of 3: argininosuccinate lyase (EC 4.3.2.1). Genes: argH (SAMN05421793_13617, A0A1H6L3W6)
  2-(N(omega)-L-arginino)succinate = fumarate + L-arginine [RHEA:24020]

Not placed at a step:
Member: N-succinylornithine carbamoyltransferase (EC 2.1.3.11). Genes: argF' (SAMN05421793_13613, A0A1H6LDX3)
  N(2)-succinyl-L-ornithine + carbamoyl phosphate = N(2)-succinyl-L-citrulline + phosphate + H(+) [RHEA:25884]
Other members. Genes: SAMN05421793_1369 (A0A1H6L9H9)

Pathway: L-arginine biosynthesis (amino-acid biosynthesis) in Epilithonimonas hominis.
